Organism: Kineosphaera limosa NBRC 100340. Proteins placed by automatic annotation (unreviewed entries).

Member: pyridoxal 5'-phosphate synthase (glutamine hydrolyzing) (EC 4.3.3.6). Genes: pdxS (KILIM_011_00720, K6X7P5)
  aldehydo-D-ribose 5-phosphate + D-glyceraldehyde 3-phosphate + L-glutamine = pyridoxal 5'-phosphate + L-glutamate + phosphate + 3 H2O + H(+) [RHEA:31507]
Member: pyridoxal 5'-phosphate synthase (glutamine hydrolyzing) (EC 4.3.3.6); glutaminase (EC 3.5.1.2). Genes: pdxT (KILIM_011_00740, K6WLZ9)
  aldehydo-D-ribose 5-phosphate + D-glyceraldehyde 3-phosphate + L-glutamine = pyridoxal 5'-phosphate + L-glutamate + phosphate + 3 H2O + H(+) [RHEA:31507]
  L-glutamine + H2O = L-glutamate + NH4(+) [RHEA:15889]

Pathway: pyridoxal 5'-phosphate biosynthesis (cofactor biosynthesis) in Kineosphaera limosa NBRC 100340.
